L-arabinose degradation via L-ribulose in Cryobacterium arcticum

Class: Carbohydrate degradation. Proteins placed by automatic annotation (unreviewed entries).

Sub-pathway: D-xylulose 5-phosphate from L-arabinose (bacterial route)
Step 1 of 3: L-arabinose isomerase (EC 5.3.1.4). Genes: araA (PA27867_0348, A0A1B1BFG8), araA (PA27867_3075, A0A1B1BN06)
  beta-L-arabinopyranose = L-ribulose [RHEA:14821]
